# Lipid metabolism > fatty acid biosynthesis > plastidial fatty acid synthase (ptFAS) system > ketoacyl-ACP synthase (ptKAS) activities > ketoacyl-ACP synthase I

Organism: Lonicera japonica
Source: MapMan bin assignment (PLAZA 5.0)

Genes assigned to this bin (1):
- Lj8A205G37

Identifier: 5.1.4.2.1
Parent bin: Lipid metabolism > fatty acid biosynthesis > plastidial fatty acid synthase (ptFAS) system > ketoacyl-ACP synthase (ptKAS) activities
